Organism: Epilithonimonas hispanica. Proteins placed by automatic annotation (unreviewed entries).

Member: starch synthase (EC 2.4.1.21). Genes: glgA (DRF58_11535, A0A3D9CVX1)
  [(1->4)-alpha-D-glucosyl](n) + ADP-alpha-D-glucose = [(1->4)-alpha-D-glucosyl](n+1) + ADP + H(+) [RHEA:18189]
Other members. Genes: glgB (DRF58_11540, A0A3D9CVW4)

Pathway: glycogen biosynthesis (glycan biosynthesis) in Epilithonimonas hispanica.
